# Pentose and glucuronate interconversions - Microbulbifer variabilis
KEGG pathway mvb00040
Organism: Microbulbifer variabilis (Prokaryotes > Bacteria > other Gammaproteobacteria > Microbulbifer)
Projected from a reference pathway through KEGG orthologs, so not all of it need apply to this organism.
Only part of this genome's gene assignments is listed here.
Class: Metabolism > Carbohydrate metabolism

[Reactions]
- UDP-glucose <=> UDP-glucuronate. UDP-glucose + H2O + 2 NAD+ <=> UDP-glucuronate + 2 NADH + 2 H+ (R00286, EC 1.1.1.22). Catalysed by UDPglucose 6-dehydrogenase: MJO52_19145.
- D-Glucose 1-phosphate => UDP-glucose. UTP + D-Glucose 1-phosphate <=> Diphosphate + UDP-glucose (R00289, EC 2.7.7.9). Catalysed by UTP--glucose-1-phosphate uridylyltransferase: galU (MJO52_02740).
- D-Ribulose 5-phosphate <=> D-Xylulose 5-phosphate (R01529, EC 5.1.3.1). Catalysed by ribulose-phosphate 3-epimerase: rpe (MJO52_02185).
- D-Ribulose 1-phosphate <=> Glycerone phosphate + Glycolaldehyde (R12696, EC 4.1.2.17). Catalysed by L-fuculose-phosphate aldolase: MJO52_01690.
